Pathway: Phenylalanine metabolism - Nitrosomonas sp. AL212
KEGG pathway nit00360
Organism: Nitrosomonas sp. AL212 (Prokaryotes > Bacteria > Betaproteobacteria > Nitrosomonas)
Genes are placed on KEGG's reference pathway by orthology. The organism may not use every step.
Class: Metabolism > Amino acid metabolism

[Reactions]
  Phenylpyruvate <=> L-Phenylalanine. L-Phenylalanine + 2-Oxoglutarate <=> Phenylpyruvate + L-Glutamate (R00694, EC 2.6.1.1, 2.6.1.9). Catalysed by aspartate aminotransferase: NAL212_1544; histidinol-phosphate aminotransferase: NAL212_0817, NAL212_1121.
  D-Phenylalanine <=> Phenylpyruvate. D-Phenylalanine + 2-Oxoglutarate <=> Phenylpyruvate + D-Glutamate (R01582, EC 2.6.1.21). Catalysed by D-alanine transaminase: NAL212_2326.
  Phenylethyl alcohol <=> Phenylacetaldehyde. Phenylethyl alcohol + NAD+ <=> Phenylacetaldehyde + NADH + H+ (R02611, EC 1.1.1.90). Catalysed by aryl-alcohol dehydrogenase: NAL212_2696.
